Organism: Frankia alni ACN14a. Proteins placed by automatic annotation (unreviewed entries).

Sub-pathway: L-valine from pyruvate
Step 1 of 4: acetolactate synthase (EC 2.2.1.6). Genes: ilvI (FRAAL5851, Q0RDI6), ilvH (FRAAL5850, Q0RDI7)
  2 pyruvate + H(+) = (2S)-2-acetolactate + CO2 [RHEA:25249]
Step 3 of 4: dihydroxy-acid dehydratase (EC 4.2.1.9). Genes: ilvD (FRAAL6844, Q0RAS3)
  (2R)-2,3-dihydroxy-3-methylbutanoate = 3-methyl-2-oxobutanoate + H2O [RHEA:24809]
  (2R,3R)-2,3-dihydroxy-3-methylpentanoate = (S)-3-methyl-2-oxopentanoate + H2O [RHEA:27694]
Step 4 of 4: branched-chain-amino-acid transaminase (EC 2.6.1.42). Genes: ilvE (FRAAL5842, Q0RDJ5)
  L-valine + 2-oxoglutarate = 3-methyl-2-oxobutanoate + L-glutamate [RHEA:24813]
  L-isoleucine + 2-oxoglutarate = (S)-3-methyl-2-oxopentanoate + L-glutamate [RHEA:24801]
  L-leucine + 2-oxoglutarate = 4-methyl-2-oxopentanoate + L-glutamate [RHEA:18321]

Pathway: L-valine biosynthesis (amino-acid biosynthesis) in Frankia alni ACN14a.
